Organism: Homo sapiens

Components:
TXNDC11 (Thioredoxin domain-containing protein 11, UniProt Q6PKC3)
LHFPL1 (LHFPL tetraspan subfamily member 1 protein, UniProt Q86WI0)

hu.MAP: huMAP3_07899.1
Evidence: machine learning method evidence used in automatic assertion (ECO:0008004)

Complex: Predicted complex LHFPL1-TXNDC11
Complex Portal accession: CPX-25338